Nucleotide interconversion in Enterobacter lignolyticus SCF1
Subsystem of AGORA2 Enterobacter lignolyticus SCF1, a genome-scale metabolic model of Enterobacter lignolyticus SCF1, version 2.01. It holds 77 reactions and 52 genes.

- 2,3-cyclic UMP(1-) + H2O -> 3-UMP(2-) + H+ in the cytosol. 2,3-Cyclic UMP 3-nucleotidohydrolase (EC 3.1.4.16), encoded by ENTCL_RS19715. MetaNetX MNXR34.
- 2,3-Cyclic CMP + H2O -> 3-cmp + H+ in the cytosol. 2,3-Cyclic CMP 3-nucleotidohydrolase (EC 3.1.4.16), encoded by ENTCL_RS19715. MetaNetX MNXR35.
- 2,3-Cyclic AMP + H2O -> 3-AMP(2-) + H+ in the cytosol. 2,3-Cyclic AMP 3-nucleotidohydrolase (EC 3.1.4.16), encoded by ENTCL_RS19715. MetaNetX MNXR36.
- 2,3-Cyclic GMP + H2O -> 3-GMP + H+ in the cytosol. 2,3-Cyclic GMP 3-nucleotidohydrolase (EC 3.1.4.16), encoded by ENTCL_RS19715. MetaNetX MNXR37.
- AMP + ATP <-> 2 ADP in the cytosol. Adenylate Kinase (EC 2.7.4.3), encoded by 701347.4.3373_17.peg. Rhea 12976; KEGG R00127; MetaNetX MNXR95450.
- AMP + triphosphate(5-) <-> ADP + Diphosphate in the cytosol. adenylate kinase (Inorganic triphosphate) (EC 2.7.4.3), encoded by ENTCL_RS16540. MetaNetX MNXR480.
- AMP + GTP <-> ADP + GDP in the cytosol. Adentylate Kinase (GTP) (EC 2.7.4.10, 2.7.4.4), encoded by 701347.4.3373_17.peg. MetaNetX MNXR95452.
- ATP -> 3,5-cyclic AMP(1-) + Diphosphate in the cytosol. Adenylate Cyclase (EC 4.6.1.1), encoded by (ENTCL_RS21190 or ENTCL_RS21480 or ENTCL_RS03535) or (ENTCL_RS03535 or ENTCL_RS21190 or ENTCL_RS21480). Rhea 15392; KEGG R00089; MetaNetX MNXR95444.
- ADPribose + H2O -> AMP + 2 H+ + alpha-D-Ribose 5-phosphate in the cytosol. ADPribose Diphosphatase (EC 3.6.1.13), encoded by ENTCL_RS03600. MetaNetX MNXR95480.
- AMP + H2O -> Adenine + alpha-D-Ribose 5-phosphate in the cytosol. AMP nucleosidase (EC 3.2.2.4), encoded by ENTCL_RS08540. MetaNetX MNXR68363.
- Adenine + H2O + H+ -> Hypoxanthine + Ammonium in the cytosol. adenine deaminase (EC 3.5.4.2), encoded by ENTCL_RS15000 or ENTCL_RS07910. Rhea 23691; KEGG R01244; MetaNetX MNXR95443.
- H2O + Hypoxanthine + NAD+ -> H+ + NADH + Xanthine in the cytosol. hypoxanthine dehydrogenase (EC 1.17.1.4), encoded by (ENTCL_RS13820 or ENTCL_RS17550) or ENTCL_RS13825 or (ENTCL_RS13830 or ENTCL_RS17545). Rhea 24673; KEGG R01768; MetaNetX MNXR100747.
- phosphate + xanthosine <-> alpha-D-Ribose 1-phosphate + Xanthine in the cytosol. Purine-Nucleoside Phosphorylase (Xanthosine) (EC 2.4.2.-, 2.4.2.1), encoded by ENTCL_RS18715 or ENTCL_RS18905. Rhea 27641; KEGG R02297; MetaNetX MNXR103349.
- Adenosine + phosphate <-> Adenine + alpha-D-Ribose 1-phosphate in the cytosol. Purine-Nucleoside Phosphorylase (Adenosine) (EC 2.4.2.1), encoded by ENTCL_RS18715 or ENTCL_RS18905. Rhea 27645; KEGG R01561; MetaNetX MNXR103343.
- P(1),P(4)-bis(5-adenosyl) tetraphosphate(4-) + H2O -> 2 ADP + 2 H+ in the cytosol. Ap4A hydrolase (EC 3.6.1.41), encoded by ENTCL_RS18350. MetaNetX MNXR734.
- H2O + adenosine 3,5-bismonophosphate(4-) -> AMP + phosphate in the cytosol. 3, 5-Bisphosphate Nucleotidase (EC 3.1.3.7, 3.1.3.97), encoded by ENTCL_RS19710. Rhea 10043; KEGG R00188; MetaNetX MNXR96321.
- ATP + Cytidine -> ADP + CMP + H+ in the cytosol. ATPcytidine 5-Phosphotransferase (EC 2.7.1.213, 2.7.1.48), encoded by ENTCL_RS08090. Rhea 24677; KEGG R00513; MetaNetX MNXR97041.
- Cytidine + GTP -> CMP + GDP + H+ in the cytosol. cytidine kinase (GTP) (EC 2.7.1.213, 2.7.1.48), encoded by ENTCL_RS08090. Rhea 28165; KEGG R00517; MetaNetX MNXR97042.
- ATP + CMP <-> ADP + CDP in the cytosol. Cytidylate Kinase (CMP) (EC 2.7.4.14, 2.7.4.25), encoded by ENTCL_RS14290. Rhea 11603; KEGG R00512; MetaNetX MNXR97047.
- AMP + CTP <-> ADP + CDP in the cytosol. adenylate kinase (CTP), encoded by 701347.4.3373_17.peg.
- ATP + CDP <-> ADP + CTP in the cytosol. Nucleoside-Diphosphate Kinase (ATP:CDP) (EC 2.7.4.6), encoded by ENTCL_RS06125. Rhea 25240; KEGG R00570; MetaNetX MNXR101936.
- CTP + H2O + H+ -> Ammonium + UTP in the cytosol. dCTP deaminase (EC 3.5.4.13), encoded by ENTCL_RS08095. MetaNetX MNXR82167.
- ATP + Ammonium + UTP -> ADP + CTP + 2 H+ + phosphate in the cytosol. CTP Synthase (NH3) (EC 6.3.4.2), encoded by ENTCL_RS13115 or ENTCL_RS04665. Rhea 16600; KEGG R00571; MetaNetX MNXR96944.
- CTP + Reduced thioredoxin -> dCTP + H2O + Oxidized thioredoxin in the cytosol. ribonucleoside-triphosphate reductase (CTP) (EC 1.17.4.2), encoded by ENTCL_RS19545. KEGG R02022; MetaNetX MNXR104076.
- AMP + dCTP <-> ADP + dCDP in the cytosol. adenylate kinase (dCTP), encoded by 701347.4.3373_17.peg.
- ATP + dCMP <-> ADP + dCDP in the cytosol. Cytidylate Kinase (dCMP) (EC 2.7.4.13, 2.7.4.14, 2.7.4.25), encoded by ENTCL_RS14290. Rhea 25097; KEGG R01665; MetaNetX MNXR97053.
- ATP + dCDP <-> ADP + dCTP in the cytosol. Nucleoside-Diphosphate Kinase (ATP:dCDP) (EC 2.7.4.6), encoded by ENTCL_RS06125. Rhea 27681; KEGG R02326; MetaNetX MNXR101939.
- dCTP + H2O + H+ -> dUTP + Ammonium in the cytosol. dCTP deaminase (EC 3.5.4.13), encoded by ENTCL_RS08095. Rhea 22683; KEGG R02325; MetaNetX MNXR97201.
- AMP + dUTP <-> ADP + dUDP in the cytosol. adenylate kinase (dUTP), encoded by 701347.4.3373_17.peg.
- ATP + dUDP <-> ADP + dUTP in the cytosol. Nucleoside-Diphosphate Kinase (ATP:dUDP) (EC 2.7.4.6), encoded by ENTCL_RS06125. Rhea 28585; KEGG R02331; MetaNetX MNXR101938.
- Cytidine + UTP -> CMP + H+ + UDP in the cytosol. UTPcytidine 5-phosphotransferase (EC 2.7.1.48), encoded by ENTCL_RS08090. MetaNetX MNXR73672.
- ATP + UDP <-> ADP + UTP in the cytosol. Nucleoside-Diphosphate Kinase (ATP:UDP) (EC 2.7.4.6), encoded by 701347.4.1244_16.peg. Rhea 25101; KEGG R00156; MetaNetX MNXR101935.
- Reduced thioredoxin + UTP -> dUTP + H2O + Oxidized thioredoxin in the cytosol. ribonucleoside-triphosphate reductase (UTP) (EC 1.17.4.2), encoded by ENTCL_RS19545. KEGG R02023; MetaNetX MNXR104079.
- AMP + UTP <-> ADP + UDP in the cytosol. Uridine triphosphate:AMP phosphotransferase (EC 2.7.4.10), encoded by 701347.4.3373_17.peg. MetaNetX MNXR73615.
- CDP + Reduced thioredoxin -> dCDP + H2O + Oxidized thioredoxin in the cytosol. Ribonucleoside-Diphosphate Reductase (CDP) (EC 1.17.4.1), encoded by ENTCL_RS07400 or (ENTCL_RS05235 and ENTCL_RS05245 and ENTCL_RS05240) or ENTCL_RS07405. KEGG R02024; MetaNetX MNXR104064.
- ATP + dGMP <-> ADP + dGDP in the cytosol. Deoxyguanylate Kinase (dGMP:ATP) (EC 2.7.4.12, 2.7.4.13, 2.7.4.8), encoded by ENTCL_RS20350 or ENTCL_RS00510. Rhea 12700; KEGG R02090; MetaNetX MNXR97320.
- AMP + dGTP <-> ADP + dGDP in the cytosol. adenylate kinase (dGTP), encoded by 701347.4.3373_17.peg.
- ATP + dGDP <-> ADP + dGTP in the cytosol. Nucleoside-Diphosphate Kinase (ATP:dGDP) (EC 2.7.4.6), encoded by ENTCL_RS06125. Rhea 27693; KEGG R01857; MetaNetX MNXR96118.
- ATP + Deoxyuridine -> ADP + dUMP + H+ in the cytosol. Deoxyuridine Kinase (ATP:Deoxyuridine) (EC 2.7.1.145, 2.7.1.21), encoded by ENTCL_RS10340. Rhea 28209; KEGG R02099; MetaNetX MNXR97817.
- dUMP + 5,10-Methylenetetrahydrofolate -> 7,8-Dihydrofolate + dTMP in the cytosol. Thymidylate Synthase (EC 2.1.1.45), encoded by 701347.4.1098_20.peg or 701347.4.922_20.peg. KEGG R02101; MetaNetX MNXR104889.
- ATP + dTMP -> ADP + dTDP in the cytosol. DTMP Kinase (EC 2.7.4.12, 2.7.4.13, 2.7.4.9), encoded by ENTCL_RS13395. Rhea 13520; KEGG R02094; MetaNetX MNXR97804.
- AMP + dTTP <-> ADP + dTDP in the cytosol. adenylate kinase (dTTP), encoded by 701347.4.3373_17.peg.
- ATP + dTDP <-> ADP + dTTP in the cytosol. Nucleoside-Diphosphate Kinase (ATP:dTDP) (EC 2.7.4.6), encoded by ENTCL_RS06125. Rhea 27685; KEGG R02093; MetaNetX MNXR101937.
- Deoxyuridine + phosphate <-> 2-Deoxy-D-ribose 1-phosphate + uracil in the cytosol. Deoxyuridine Phosphorylase (EC 2.4.2.1, 2.4.2.2, 2.4.2.3, 2.4.2.4), encoded by ENTCL_RS18715. Rhea 22827; KEGG R02484; MetaNetX MNXR97818.
- Guanosine 3-diphosphate 5-triphosphate + H2O -> H+ + phosphate + Guanosine 3,5-bis(diphosphate) in the cytosol. guanosine-5-triphosphate,3-diphosphate diphosphatase (EC 3.6.1.40), encoded by ENTCL_RS21310. MetaNetX MNXR69191.
- H2O + Guanosine 3,5-bis(diphosphate) -> GDP + Diphosphate in the cytosol. guanosine-3,5-bis(diphosphate) 3-diphosphatase (EC 3.1.7.2), encoded by ENTCL_RS00500. MetaNetX MNXR69771.
- H2O + Inosine -> Hypoxanthine + D-ribose in the cytosol. Inosine hydrolase (EC 3.2.2.8), encoded by ENTCL_RS18455. MetaNetX MNXR69281.
- ATP + GDP <-> ADP + GTP in the cytosol. Nucleoside-Diphosphate Kinase (ATP:GDP) (EC 2.7.4.6), encoded by ENTCL_RS06125. Rhea 27689; KEGG R00330; MetaNetX MNXR96119.
- dAMP(2-) + H2O -> 2-deoxyadenosine + phosphate in the cytosol. 5-Nucleotidase (dAMP) (EC 3.1.3.5, 3.1.3.89), encoded by ENTCL_RS16515. Rhea 29374; KEGG R02088; MetaNetX MNXR102036.
- 2-deoxyadenosine + H2O + H+ -> Deoxyinosine + Ammonium in the cytosol. Deoxyadenosine Deaminase (EC 3.5.4.4), encoded by ENTCL_RS11020. Rhea 28193; KEGG R02556; MetaNetX MNXR97076.
- AMP + H2O -> Adenosine + phosphate in the cytosol. 5-Nucleotidase (AMP) (EC 3.1.3.5), encoded by ENTCL_RS16515. Rhea 29378; KEGG R00183; MetaNetX MNXR102037.
- dGMP + H2O -> Deoxyguanosine + phosphate in the cytosol. 5-Nucleotidase (dGMP) (EC 3.1.3.5, 3.1.3.89), encoded by ENTCL_RS16515. Rhea 29382; KEGG R01968; MetaNetX MNXR102038.
- ADP + Reduced thioredoxin -> dADP + H2O + Oxidized thioredoxin in the cytosol. Ribonucleoside-Diphosphate Reductase (ADP) (EC 1.17.4.1), encoded by ENTCL_RS07400 or (ENTCL_RS05235 and ENTCL_RS05240 and ENTCL_RS05245) or ENTCL_RS07405. KEGG R02017; MetaNetX MNXR104060.
- AMP + dATP <-> ADP + dADP in the cytosol. adenylate kinase (dATP), encoded by 701347.4.3373_17.peg.
- dATP + GMP <-> dADP + GDP in the cytosol. guanylate kinase (GMPdATP) (EC 2.7.4.8), encoded by ENTCL_RS20350 or ENTCL_RS00510. MetaNetX MNXR69139.
- ATP + dADP <-> ADP + dATP in the cytosol. Nucleoside-Diphosphate Kinase (ATP:dADP) (EC 2.7.4.6), encoded by ENTCL_RS06125. Rhea 27677; KEGG R01137; MetaNetX MNXR101940.
- ATP + dAMP(2-) <-> ADP + dADP in the cytosol. ATP:AMP Phosphotransferase Ec:2.7.4.11, encoded by ENTCL_RS16540. MetaNetX MNXR68634.
- GDP + Reduced thioredoxin -> dGDP + H2O + Oxidized thioredoxin in the cytosol. Ribonucleoside-Diphosphate Reductase (GDP) (EC 1.17.4.1), encoded by ENTCL_RS07400 or (ENTCL_RS05235 and ENTCL_RS05245 and ENTCL_RS05240) or ENTCL_RS07405. KEGG R02019; MetaNetX MNXR104062.
- Reduced thioredoxin + UDP -> dUDP + H2O + Oxidized thioredoxin in the cytosol. Ribonucleoside-Diphosphate Reductase (UDP) (EC 1.17.4.1), encoded by ENTCL_RS07400 or (ENTCL_RS05235 and ENTCL_RS05240 and ENTCL_RS05245) or ENTCL_RS07405. KEGG R02018; MetaNetX MNXR104066.
- ATP + Reduced thioredoxin -> dATP + H2O + Oxidized thioredoxin in the cytosol. ribonucleoside-triphosphate reductase (ATP) (EC 1.17.4.2), encoded by ENTCL_RS19545. KEGG R02014; MetaNetX MNXR104070.
- GTP + Reduced thioredoxin -> dGTP + H2O + Oxidized thioredoxin in the cytosol. ribonucleoside-triphosphate reductase (GTP) (EC 1.17.4.2), encoded by ENTCL_RS19545. KEGG R02020; MetaNetX MNXR104073.
- ATP + H+ + sulfate -> 5-adenylyl sulfate(2-) + Diphosphate in the cytosol. Sulfate Adenylyltransferase (EC 2.7.7.4), encoded by 701347.4.970_10.peg or 701347.4.971_9.peg. KEGG R00529; MetaNetX MNXR104240.
- 5-adenylyl sulfate(2-) + ATP -> ADP + H+ + Phosphoadenosine phosphosulfate in the cytosol. Adenylyl-Sulfate Kinase (EC 2.7.1.25), encoded by 701347.4.972.peg. Rhea 24155; KEGG R00509; MetaNetX MNXR95159.
- ATP + Thymidine -> ADP + dTMP + H+ in the cytosol. Thymidine Kinase (ATP:Thymidine) (EC 2.7.1.145, 2.7.1.21), encoded by ENTCL_RS10340. KEGG R01567; MetaNetX MNXR104885.
- ATP + UMP -> ADP + UDP in the cytosol. uridylate kinase (UMP) (EC 2.7.4.22), encoded by 701347.4.3633_15.peg.
- L-aspartate + GTP + IMP -> N6-(1,2-Dicarboxyethyl)-AMP + GDP + 2 H+ + phosphate in the cytosol. Adenylosuccinate Synthase (EC 6.3.4.4), encoded by 701347.4.4058.peg. Rhea 15756; KEGG R01135; MetaNetX MNXR95495.
- Cytidine + ITP(3-) -> CMP + H+ + IDP(3-) in the cytosol. ITPcytidine 5-phosphotransferase (EC 2.7.4.14), encoded by ENTCL_RS14290. MetaNetX MNXR73711.
- ATP + IDP(3-) <-> ADP + ITP(3-) in the cytosol. Nucleoside-Diphosphate Kinase (ATP:IDP) (EC 2.7.4.6), encoded by ENTCL_RS06125. Rhea 30350; KEGG R00722; MetaNetX MNXR101941.
- ATP + GMP <-> ADP + GDP in the cytosol. Guanylate Kinase (GMP:ATP) (EC 2.7.4.8), encoded by ENTCL_RS20350 or ENTCL_RS00510. Rhea 20783; KEGG R00332; MetaNetX MNXR100144.
- GMP + 2 H+ + NADPH -> IMP + NADP+ + Ammonium in the cytosol. GMP Reductase (EC 1.7.1.7), encoded by 701347.4.3693.peg. Rhea 17188; KEGG R01134; MetaNetX MNXR100382.
- H2O + IMP + NAD+ -> H+ + NADH + Xanthosine 5-phosphate in the cytosol. IMP Dehydrogenase (EC 1.1.1.205), encoded by 701347.4.1266_19.peg. Rhea 11711; KEGG R01130; MetaNetX MNXR100830.
- ATP + L-glutamine + H2O + Xanthosine 5-phosphate -> AMP + L-glutamate + GMP + 2 H+ + Diphosphate in the cytosol. GMP Synthase (EC 6.3.5.2), encoded by 701347.4.1265_17.peg. Rhea 11683; KEGG R01231; MetaNetX MNXR100384.
- GMP + H2O -> Guanosine + phosphate in the cytosol. 5-Nucleotidase (GMP) (EC 3.1.3.5), encoded by ENTCL_RS16515. Rhea 27717; KEGG R01227; MetaNetX MNXR100381.
- Guanosine + H2O -> Guanine + D-ribose in the cytosol. Guanosine ribohydrolase (EC 3.2.2.1), encoded by ENTCL_RS18455. MetaNetX MNXR69180.
- ATP + Guanosine -> ADP + GMP + H+ in the cytosol. guanosine kinase (EC 2.7.1.73), encoded by ENTCL_RS16530. MetaNetX MNXR2817.
- H2O + Xanthosine 5-phosphate -> phosphate + xanthosine in the cytosol. 5-Nucleotidase (XMP) (EC 3.1.3.5), encoded by ENTCL_RS16515. Rhea 28533; KEGG R02719; MetaNetX MNXR102029.
- H2O + xanthosine -> D-ribose + Xanthine in the cytosol. Xanthosine hydrolase (EC 3.2.2.8), encoded by ENTCL_RS18455. MetaNetX MNXR70077.